Organism: Elaeis guineensis
Source: MapMan bin assignment (PLAZA 5.0)

Genes assigned to this bin (1):
- p5.00_sc00245_p0011

MapMan bin: RNA biosynthesis > organelle machinery > RNA polymerase activities > plastid-encoded RNA polymerase (PEP) complex > regulatory co-factor components > component TAC13
Identifier: 15.6.1.2.3.4
Parent bin: RNA biosynthesis > organelle machinery > RNA polymerase activities > plastid-encoded RNA polymerase (PEP) complex > regulatory co-factor components
